A KEGG organism pathway
Organism: Amycolatopsis coloradensis (Prokaryotes > Bacteria > Actinomycetota > Amycolatopsis)
Projected from a reference pathway through KEGG orthologs, so not all of it need apply to this organism.
Only part of this genome's gene assignments is listed here.

## Reaction sequence 1 (genes listed for only part of it)
1) Pyruvate => (S)-2-Acetolactate. (S)-2-Acetolactate + CO2 <=> 2 Pyruvate (R00226, EC 2.2.1.6). Catalysed by acetolactate synthase I/II/III large subunit: LCL61_35735; acetolactate synthase I/III small subunit: ilvN (LCL61_33760).
2) (S)-2-Acetolactate <=> 3-Hydroxy-3-methyl-2-oxobutanoic acid (R05071, EC 1.1.1.86). Catalysed by ketol-acid reductoisomerase: ilvC (LCL61_33755).
3) 3-Hydroxy-3-methyl-2-oxobutanoic acid <=> (R)-2,3-Dihydroxy-3-methylbutanoate. (R)-2,3-Dihydroxy-3-methylbutanoate + NADP+ <=> 3-Hydroxy-3-methyl-2-oxobutanoic acid + NADPH + H+ (R04440, EC 1.1.1.86). Catalysed by ketol-acid reductoisomerase: ilvC.
- Alternative to steps 2-3: (S)-2-Acetolactate => (R)-2,3-Dihydroxy-3-methylbutanoate. (R)-2,3-Dihydroxy-3-methylbutanoate + NADP+ <=> (S)-2-Acetolactate + NADPH + H+ (R04439, EC 1.1.1.86). Catalysed by ketol-acid reductoisomerase: ilvC.
4) (R)-2,3-Dihydroxy-3-methylbutanoate => 3-Methyl-2-oxobutanoic acid. (R)-2,3-Dihydroxy-3-methylbutanoate <=> 3-Methyl-2-oxobutanoic acid + H2O (R04441, EC 4.2.1.9). Catalysed by dihydroxy-acid dehydratase: ilvD (LCL61_26705), ilvD (LCL61_33775).
5) 3-Methyl-2-oxobutanoic acid => L-Valine. Reaction R01214.
6) New starting compound: 2-Oxobutanoate => (S)-2-Aceto-2-hydroxybutanoate. Pyruvate + 2-Oxobutanoate <=> (S)-2-Aceto-2-hydroxybutanoate + CO2 (R08648, EC 2.2.1.6). Catalysed by acetolactate synthase I/II/III large subunit: LCL61_35735; acetolactate synthase I/III small subunit: ilvN.
7) (S)-2-Aceto-2-hydroxybutanoate <=> (R)-3-Hydroxy-3-methyl-2-oxopentanoate (R05069, EC 1.1.1.86). Catalysed by ketol-acid reductoisomerase: ilvC.
8) (R)-3-Hydroxy-3-methyl-2-oxopentanoate <=> (R)-2,3-Dihydroxy-3-methylpentanoate. (R)-2,3-Dihydroxy-3-methylpentanoate + NADP+ <=> (R)-3-Hydroxy-3-methyl-2-oxopentanoate + NADPH + H+ (R05068, EC 1.1.1.86). Catalysed by ketol-acid reductoisomerase: ilvC.
9) (R)-2,3-Dihydroxy-3-methylpentanoate => (S)-3-Methyl-2-oxopentanoic acid. (R)-2,3-Dihydroxy-3-methylpentanoate <=> (S)-3-Methyl-2-oxopentanoic acid + H2O (R05070, EC 4.2.1.9). Catalysed by dihydroxy-acid dehydratase: ilvD.
10) (S)-3-Methyl-2-oxopentanoic acid => L-Isoleucine. Reaction R02199.

## Reaction sequence 2 (genes listed for only part of it)
1) 3-Methyl-2-oxobutanoic acid + Acetyl-CoA => alpha-Isopropylmalate. alpha-Isopropylmalate + CoA <=> Acetyl-CoA + 3-Methyl-2-oxobutanoic acid + H2O (R01213, EC 2.3.3.13). Catalysed by 2-isopropylmalate synthase: leuA (LCL61_02120), cimA (LCL61_33700).
2) alpha-Isopropylmalate <=> (2R,3S)-3-Isopropylmalate. alpha-Isopropylmalate <=> 2-Isopropylmaleate + H2O (R03968, EC 4.2.1.33). Catalysed by 3-isopropylmalate/(R)-2-methylmalate dehydratase large subunit: leuC (LCL61_33355); 3-isopropylmalate/(R)-2-methylmalate dehydratase small subunit: leuD (LCL61_33350). Then: (2R,3S)-3-Isopropylmalate <=> 2-Isopropylmaleate + H2O (R04001, EC 4.2.1.33). Catalysed by 3-isopropylmalate/(R)-2-methylmalate dehydratase large subunit: leuC; 3-isopropylmalate/(R)-2-methylmalate dehydratase small subunit: leuD.
3) (2R,3S)-3-Isopropylmalate => 4-Methyl-2-oxopentanoate. Reaction R04426 then R01652.

## Further reactions
- L-Threonine => 2-Oxobutanoate. L-Threonine <=> 2-Oxobutanoate + Ammonia (R00996, EC 4.3.1.19). Catalysed by threonine dehydratase: LCL61_09130, LCL61_14265.
- (R)-2-Methylmalate => 2-Methylmaleate. (R)-2-Methylmalate <=> 2-Methylmaleate + H2O (R03896, EC 4.2.1.35). Catalysed by 3-isopropylmalate/(R)-2-methylmalate dehydratase large subunit: leuC; 3-isopropylmalate/(R)-2-methylmalate dehydratase small subunit: leuD.
- 2-Methylmaleate => D-erythro-3-Methylmalate. 2-Methylmaleate + H2O <=> D-erythro-3-Methylmalate (R03898, EC 4.2.1.35). Catalysed by 3-isopropylmalate/(R)-2-methylmalate dehydratase large subunit: leuC; 3-isopropylmalate/(R)-2-methylmalate dehydratase small subunit: leuD.

The pathway described above: Valine, leucine and isoleucine biosynthesis - Amycolatopsis coloradensis
KEGG pathway acor00290
Class: Metabolism > Amino acid metabolism

## Modules complete in this genome
- Valine/isoleucine biosynthesis, pyruvate => valine / 2-oxobutanoate => isoleucine (M00019)
- Isoleucine biosynthesis, threonine => 2-oxobutanoate => isoleucine (M00570)
- Leucine biosynthesis, 2-oxoisovalerate => 2-oxoisocaproate (M00432)
